TRIF (TICAM1)-mediated TLR4 signaling

Organism: Saccharomyces cerevisiae
Source: Reactome R-SCE-937061; GO: TRIF-dependent toll-like receptor signaling pathway (GO:0035666)

Inferred computationally, by protein orthology, from the curated human pathway; names of forms and residue numbers follow that pathway's proteins.

Evidence (PubMed): 14517278, 12855817, 28427457, 14530355, 15814722, 14739303

Part of: MyD88-independent TLR4 cascade
Contains the pathways:
- MAP kinase activation

Genes (sub-pathways included) (17): ACA1, CST6, GCN4, HOG1, MKK1, MKK2, MSG5, PBS2, PPH21, PPH22, RTS1, SDP1, SKO1, SLT2, STE7, TPD3, YPK3